Organism: Zoysia japonica ssp. nagirizaki
Source: MapMan bin assignment (PLAZA 5.0)

Genes assigned to this bin (5):
Zjn_sc00029.1.g04050.1.am.mkhc, Zjn_sc00012.1.g03820.1.sm.mkhc, Zjn_sc00011.1.g01620.1.sm.mkhc, Zjn_sc00027.1.g04290.1.sm.mkhc, Zjn_sc00012.1.g03080.1.sm.mkhc

MapMan bin: Vesicle trafficking > post-Golgi trafficking > vesicle tethering > RAB-GTPase activities > G-class RAB GTPase
Identifier: 22.3.4.1.7
Parent bin: Vesicle trafficking > post-Golgi trafficking > vesicle tethering > RAB-GTPase activities
